EMBL GEMs Halobacillus halophilus DSM 2266 type strain DSM 2266: Cysteine Metabolism
Organism: Halobacillus halophilus DSM 2266 type strain DSM 2266
13 reactions and 18 genes.
The model file names no subsystems; reactions are grouped by the subsystem or pathway that their identifiers have in BiGG, VMH, KEGG or MetaCyc, so a group may be only a fragment of its pathway.

- Cys-Gly + H2O => L-Cysteine + Glycine in the cytosol. Alanyl aminopeptidase (cys-gly) (EC 3.4.13.18), encoded by WP_014643677.1 or WP_014643855.1.
- O-Acetyl-L-serine + Reduced thioredoxin + Thiosulfate <=> Acetate + L-Cysteine + H+ + Sulfite + Oxidized thioredoxin in the cytosol. Cysteine synthase  Thiosulfate (EC 2.5.1.47, 2.5.1.49, 4.2.99.8), encoded by WP_014641384.1.
- L-Cysteine + H2O => Hydrogen sulfide + Ammonium + Pyruvate in the cytosol. Cysteine Desulfhydrase (EC 4.4.1.8), encoded by WP_014645007.1.
- O-Acetyl-L-serine + Hydrogen sulfide => Acetate + L-Cysteine + H+ in the cytosol. Cysteine synthase (EC 2.5.1.65), encoded by WP_014645023.1 or WP_014645044.1.
- L-Cysteine => L-Alanine + Sulfur in the cytosol. Cysteine desulfurase, encoded by WP_014643855.1.
- 2-Oxoglutarate + L-Cysteine <=> L-Glutamate + Mercaptopyruvate in the cytosol. Cysteine transaminase (EC 2.6.1.3), encoded by WP_014642169.1.
- O-Acetyl-L-serine + Hydrogen sulfide => Acetate + L-Cysteine in the cytosol. Cysteine synthase (EC 2.5.1.47, 2.5.1.65), encoded by WP_014641384.1.
- ATP + GTP + H2O + Sulfate => Adenosine 5'-phosphosulfate + GDP + Phosphate + Diphosphate in the cytosol. Sulfate adenyltransferase (EC 2.7.7.4), encoded by WP_014641419.1.
- Adenosine 5'-phosphosulfate + ATP => ADP + H+ + 3'-Phosphoadenylyl sulfate in the cytosol. Adenylyl-sulfate kinase (EC 2.7.1.25), encoded by WP_014642921.1 or WP_014644647.1 or WP_014644660.1.
- 3'-Phosphoadenylyl sulfate + Reduced thioredoxin => 2 H+ + Adenosine 3',5'-bisphosphate + Sulfite + Oxidized thioredoxin in the cytosol. Phosphoadenylyl-sulfate reductase (thioredoxin) (EC 1.8.4.8), encoded by WP_014642919.1 or WP_014643949.1.
- H2O + Adenosine 3',5'-bisphosphate => AMP + Phosphate in the cytosol. 3',5'-bisphosphate nucleotidase (EC 3.1.3.7), encoded by WP_014644646.1.
- Acetyl-CoA + L-Serine <=> O-Acetyl-L-serine + CoA in the cytosol. Serine O-acetyltransferase (EC 2.3.1.30), encoded by WP_014641399.1 or WP_014642536.1.
- O-Acetyl-L-serine + Thiosulfate => Acetate + S-Sulfo-L-cysteine in the cytosol. O-acetyl-L-serine sulfhydrylase (EC 2.5.1.47), encoded by WP_014641384.1 or WP_014641965.1 or WP_014643274.1.